TRNA-queuosine biosynthesis in Leucobacter insecticola

Class: tRNA modification. Proteins placed by automatic annotation (unreviewed entries).

Member: tRNA-guanosine(34) preQ1 transglycosylase (EC 2.4.2.29). Genes: tgt (G7067_07875, A0A6G8FJ32)
  7-aminomethyl-7-carbaguanine + guanosine(34) in tRNA = 7-aminomethyl-7-carbaguanosine(34) in tRNA + guanine [RHEA:24104]
